# Protein biosynthesis > ribosome biogenesis > small ribosomal subunit (SSU) > SSU processome > pre-40S ribosomal subunit nuclear assembly > assembly factor (UTP14)

Organism: Solanum lycopersicum
Source: MapMan bin assignment (MapMan store resource 539)

Genes assigned to this bin (1):
- LOC101245392 (uncharacterized LOC101245392)

Identifier: 17.1.3.2.1.11
Parent bin: Protein biosynthesis > ribosome biogenesis > small ribosomal subunit (SSU) > SSU processome > pre-40S ribosomal subunit nuclear assembly
